One subsystem of KBase model GCF_001310255.1, a genome-scale metabolic model of Brevundimonas sp. DS20: 8 reactions and 6 genes.
The model file names no subsystems; reactions are grouped by the subsystem or pathway that their identifiers have in BiGG, VMH, KEGG or MetaCyc, so a group may be only a fragment of its pathway.

1. pyridoxine 5'-phosphate synthase, EC 2.6.99.2
   1-deoxy-D-xylulose5-phosphate + 3-Amino-2-oxopropyl phosphate → 2 H2O + Phosphate + H+ + Pyridoxine phosphate  (cytosol)
   Genes: JL11_RS11180

2. Pyridoxine 5-phosphate:oxygen oxidoreductase (deaminating), EC 1.4.3.5
   O2 + Pyridoxine phosphate → Pyridoxal phosphate + H2O2  (cytosol)
   Genes: JL11_RS09420

3. D-erythrose 4-phosphate:NAD+ oxidoreductase, EC 1.2.1.72
   H2O + NAD + D-Erythrose4-phosphate → NADH + 2 H+ + 4-Phosphoerythronate  (cytosol)
   Genes: JL11_RS06350

4. Pyridoxamine-5'-phosphate:oxygen oxidoreductase (deaminating), EC 1.4.3.5
   H2O + O2 + Pyridoxamine phosphate → NH3 + Pyridoxal phosphate + H2O2  (cytosol)
   Genes: JL11_RS09420

5. NAD-dependent threonine 4-phosphate dehydrogenase, EC 1.1.1.262
   NAD + 4-(Phosphonooxy)-threonine ⇌ NADH + H+ + 2-Amino-3-oxo-4-phosphonooxybutyrate  (cytosol)
   Genes: JL11_RS11725

6. O-Phospho-4-hydroxy-L-threonine phospho-lyase (adding water), EC 4.2.3.1
   H2O + 4-(Phosphonooxy)-threonine → Phosphate + 4-Hydroxy-L-threonine  (cytosol)
   Genes: JL11_RS16490

7. O-Phospho-4-hydroxy-L-threonine:2-oxoglutarate aminotransferase, EC 2.6.1.52
   2-Oxoglutarate + 4-(Phosphonooxy)-threonine ⇌ L-Glutamate + 2-Oxo-3-hydroxy-4-phosphobutanoate  (cytosol)
   Genes: JL11_RS06310

8. Pyridoxal 5-phosphate synthase
   L-Glutamine + Glyceraldehyde3-phosphate + D-Ribulose5-phosphate → 3 H2O + Phosphate + Pyridoxal phosphate + L-Glutamate + H+  (cytosol)

Genes: JL11_RS11180, JL11_RS06350, JL11_RS09420, JL11_RS11725, JL11_RS16490, JL11_RS06310

Subsystem: Vitamin B6 metabolism